Cell cycle organisation > DNA replication > maturation > ribonuclease H2 complex > subunit C
Zoysia japonica ssp. nagirizaki, MapMan bin assignment (PLAZA 5.0)

Identifier: 13.2.4.1.3
Parent bin: Cell cycle organisation > DNA replication > maturation > ribonuclease H2 complex

Genes assigned to this bin (1):
- Zjn_sc00037.1.g03720.1.sm.mkhc
